Redox homeostasis > tocopherol biosynthesis
Triticum aestivum, MapMan bin assignment (PLAZA 5.0)

Identifier: 10.6
Parent bin: Redox homeostasis
Child terms with annotated genes: Redox homeostasis > tocopherol biosynthesis > 4-hydroxyphenylpyruvate dioxygenase (HPPD) (6); Redox homeostasis > tocopherol biosynthesis > homogentisate phytyltransferase (VTE2/HPT) (6); Redox homeostasis > tocopherol biosynthesis > MPBQ-methyltransferase (VTE3) (9); Redox homeostasis > tocopherol biosynthesis > tocopherol cyclase (VTE1/TC) (3); Redox homeostasis > tocopherol biosynthesis > gamma-tocopherol methyltransferase (VTE4/TMT) (3); Redox homeostasis > tocopherol biosynthesis > phytol kinase (VTE5) (11); Redox homeostasis > tocopherol biosynthesis > phytyl-phosphate kinase (VTE6) (3)

Redox homeostasis > tocopherol biosynthesis > 4-hydroxyphenylpyruvate dioxygenase (HPPD) (6):
- LOC123102146 (4-hydroxyphenylpyruvate dioxygenase-like)
- LOC123136502 (4-hydroxyphenylpyruvate dioxygenase)
- LOC123166129 (4-hydroxyphenylpyruvate dioxygenase-like)
- LOC123075985 (4-hydroxyphenylpyruvate dioxygenase)
- LOC123132423 (4-hydroxyphenylpyruvate dioxygenase)
- LOC780622 (4-hydroxyphenylpyruvate dioxygenase)

Redox homeostasis > tocopherol biosynthesis > homogentisate phytyltransferase (VTE2/HPT) (6):
LOC123149361, LOC123159297, LOC123165791, LOC123166512, LOC543094, LOC780685

Redox homeostasis > tocopherol biosynthesis > MPBQ-methyltransferase (VTE3) (9):
LOC123127840, LOC123137605, LOC123144936, LOC123095599, LOC123102141, LOC123119319, LOC123087377, LOC100415847, LOC123090555

Redox homeostasis > tocopherol biosynthesis > tocopherol cyclase (VTE1/TC) (3):
LOC123052679, LOC123128989, LOC123181719

Redox homeostasis > tocopherol biosynthesis > gamma-tocopherol methyltransferase (VTE4/TMT) (3):
LOC123128104, LOC123137891, LOC780621

Redox homeostasis > tocopherol biosynthesis > phytol kinase (VTE5) (11):
LOC123190969, LOC123071295, TraesCS5B03G0416800, LOC123076365, LOC123062489, LOC123047317, LOC123106884, LOC123124621, LOC123189373, LOC778420, LOC123079639

Redox homeostasis > tocopherol biosynthesis > phytyl-phosphate kinase (VTE6) (3):
- LOC123070704 (protein VTE6, chloroplastic)
- LOC123079115 (protein VTE6, chloroplastic)
- LOC123062002 (protein VTE6, chloroplastic)
